One subsystem of EMBL GEMs Serinicoccus chungangensis CD08 5, a genome-scale metabolic model of Serinicoccus chungangensis CD08 5: 4 reactions and 3 genes.
The model file names no subsystems; reactions are grouped by the subsystem or pathway that their identifiers have in BiGG, VMH, KEGG or MetaCyc, so a group may be only a fragment of its pathway.

1. 2 Methylprop 2 enoyl CoA  2 Methylbut 2 enoyl CoA, EC 4.2.1.17
   H2O + Trans-2-Methylbut-2-enoyl-CoA ⇌ (S)-3-Hydroxy-2-methylbutyryl-CoA  (cytosol)
   Genes: WP_058891831.1

2. 3 hydroxyacyl CoA dehydrogenase  2 Methylacetoacetyl CoA, EC 1.1.1.35
   NAD+ + (S)-3-Hydroxy-2-methylbutyryl-CoA ⇌ H+ + NADH + 2-Methyl-3-acetoacetyl-CoA  (cytosol)

3. 2-Methylacetyl-CoA thiolase, EC 2.3.1.9
   CoA + 2-Methyl-3-acetoacetyl-CoA → Acetyl-CoA + Propanoyl-CoA  (cytosol)
   Genes: WP_058890862.1 or WP_058891107.1

4. 2-oxoisovalerate dehydrogenase (acylating; 3-methyl-2-oxopentanoate), EC 1.2.1.25
   (S)-3-Methyl-2-oxopentanoate + CoA + NAD+ → CO2 + NADH + 2-Methylbutanoyl-CoA  (cytosol)

Subsystem: Valine, leucine and isoleucine degradation